Organism: Arabidopsis lyrata
Source: AlyrataCyc enzyme list, placed on PMN pathways by enzyme name (computationally predicted pathway/genome database)

Reactions in order:
1. dioxygen + H2O + putrescine => ammonium + hydrogen peroxide + 4-aminobutanal (EC 1.4.3.10)
   enzyme: putrescine oxidase, encoded by AL7G40890
2. 4-aminobutanal <=> 1-pyrroline + H2O (EC 2.6.1.82; spontaneous)
3. 4-aminobutanal + NAD+ + H2O => 4-aminobutanoate + NADH + 2 H+ (EC 1.2.1.19)
   no enzyme is linked to this step in the database
   follows step 1

Genes (1): AL7G40890

The pathway described above is: putrescine degradation IV

Identifier: PWY-2
Pathway class: Putrescine Degradation
Evidence in the reference record: experimental
References: PMID 9681017

Summary (from the reference record of this pathway):
General Backround Polyamines (the most common of which are putrescine, spermidine and spermine), a group of positively charged small molecules present in virtually in all living organisms, have been implicated in many biological processes, including binding to nucleic acids, stabilizing membranes, and stimulating several enzymes [PMID 3157043, 4873311, 1409623, 2185470]. Although polyamines are clearly necessary for optimal cell growth, a surplus of polyamines can cause inhibition of growth and protein synthesis [PMID 8223591], and thus a balance is desired between the production and breakdown of polyamines About This Pathway The unique feature of this pathway is the enzyme catalyzing the first step, a H2O2-generating copper-containing amine oxidase that acts upon putrescine.
